# Cornified envelope formation - Trachypithecus francoisi (Francois's langur)
KEGG pathway tfn04382
Organism: Trachypithecus francoisi (Francois's langur) (Eukaryotes > Animals > Mammals > Primates)
The steps and any description are KEGG's general ones. This genome's genes are matched to them by orthology.
Class: Organismal Systems > Development and regeneration

## Interactions and regulation (reference wiring, genes placed by orthology)
* Key: -> activation, -| inhibition, => induced expression, =| repressed expression, --- binding, -+- dissociation, ..> indirect effect, -/- lost interaction, ... state change.
* Ultra-long-chain omega-hydroxy fatty acid --- the complex of KRT8 group (KRT8, KRT78, KRT2, KRT1, KRT76, KRT3, KRT75, KRT5, KRT6A, KRT73, KRT74, KRT79, KRT71, KRT4, KRT84, KRT82, KRT83, KRT7, KRT80, 117083908 [KRT2], 117084283 [KRT2], 117088375 [KRT2], 117089699 [KRT2], 117090072 [KRT2], 117090081 [KRT2], 117090084 [KRT2], 117090086 [KRT2], 117090089 [KRT2], 117090090 [KRT2], 117090091 [KRT2], 117090792 [KRT2]) + DSG1 group (DSG1, DSG2, DSG3, DSG4)

## Genes
* SPTLC3 (117068444): serine palmitoyltransferase 3 isoform X1 [K00654; EC 2.3.1.50]
* SPTLC2 (117069262): serine palmitoyltransferase 2 [K00654; EC 2.3.1.50]
* SPTLC1 (117098348): serine palmitoyltransferase 1 isoform X1 [K00654; EC 2.3.1.50]
* UGCG (117098831): ceramide glucosyltransferase [K00720; EC 2.4.1.80]
* GBA1 (117074616): lysosomal acid glucosylceramidase isoform X1 [K01201; EC 3.2.1.45]
* FURIN (117070198): furin [K01349; EC 3.4.21.75]
* CAPN1 (117081573): calpain-1 catalytic subunit [K01367; EC 3.4.22.52]
* BLMH (117067643): bleomycin hydrolase isoform X1 [K01372; EC 3.4.22.40]
* PADI6 (117093230): protein-arginine deiminase type-6 [K01481; EC 3.5.3.15]
* PADI3 (117093233): protein-arginine deiminase type-3 [K01481; EC 3.5.3.15]
* PADI1 (117093234): protein-arginine deiminase type-1 [K01481; EC 3.5.3.15]
* PADI2 (117093235): protein-arginine deiminase type-2 [K01481; EC 3.5.3.15]
* HAL (117089583): histidine ammonia-lyase isoform X1 [K01745; EC 4.3.1.3]
* PPP2R1A (117093595): serine/threonine-protein phosphatase 2A 65 kDa regulatory subunit A alpha isoform [K03456]
* PPP2R2B (117065664): serine/threonine-protein phosphatase 2A 55 kDa regulatory subunit B beta isoform isoform X1 [K04354]
* PPP2R2D (117082567): serine/threonine-protein phosphatase 2A 55 kDa regulatory subunit B delta isoform isoform X1 [K04354]
* PPP2R2C (117085110): protein phosphatase 2, regulatory subunit B, gamma isoform X1 [K04354]
* PPP2R2A (117093681): serine/threonine-protein phosphatase 2A 55 kDa regulatory subunit B alpha isoform isoform X1 [K04354]
* PPP2CA (117065862): serine/threonine-protein phosphatase 2A catalytic subunit alpha isoform [K04382; EC 3.1.3.16]
* PPP2CB (117094544): serine/threonine-protein phosphatase 2A catalytic subunit beta isoform [K04382; EC 3.1.3.16]
* CASP14 (117075577): caspase 14 [K04401; EC 3.4.22.-]
* KDSR (117099746): 3-ketodihydrosphingosine reductase isoform X1 [K04708; EC 1.1.1.102]
* TGM1 (117069910): protein-glutamine gamma-glutamyltransferase K isoform X1 [K05619; EC 2.3.2.13]
* TGM3 (117068559): protein-glutamine gamma-glutamyltransferase E [K05620; EC 2.3.2.13]
* TGM5 (117070783): protein-glutamine gamma-glutamyltransferase 5 isoform X1 [K05622; EC 2.3.2.13]
* ABCA12 (117094567): ATP-binding cassette sub-family A member 12 [K05646]
* TJP1 (117070956): tight junction protein ZO-1 isoform X1 [K05701]
* CLDN23 (117062886): claudin-23 [K06087]
* CLDN10 (117063600): claudin-10 isoform X1 [K06087]
* CLDN7 (117067805): claudin-7 [K06087]
* CLDN15 (117072349): claudin-15 [K06087]
* CLDN4 (117072543): claudin-4 [K06087]
* CLDN3 (117072791): claudin-3 [K06087]
* CLDN12 (117073479): claudin-12 [K06087]
* CLDN2 (117077392): claudin-2 [K06087]
* CLDN34 (117078099): claudin-34 [K06087]
* CLDN25 (117080182): putative claudin-25 [K06087]
* CLDN11 (117083723): claudin-11 isoform X1 [K06087]
* CLDN18 (117084141): claudin-18 isoform X1 [K06087]
* CLDN1 (117084379): claudin-1 [K06087]
* CLDN16 (117084380): claudin-16 [K06087]
* CLDN22 (117086175): LOW QUALITY PROTEIN: claudin-22 [K06087]
* 117086177: putative claudin-24 [K06087]
* CLDN19 (117093902): claudin-19 isoform X1 [K06087]
* 117095398: claudin-6-like [K06087]
* CLDN17 (117095660): claudin-17 [K06087]
* CLDN8 (117095661): claudin-8 [K06087]
* CLDN14 (117095756): LOW QUALITY PROTEIN: claudin-14 [K06087]
* CLDN5 (117096039): claudin-5 [K06087]
* CLDN20 (117097252): claudin-20 [K06087]
* CLDN6 (117097763): claudin-6 [K06087]
* CLDN9 (117097765): claudin-9 [K06087]
* OCLN (117065223): occludin isoform X1 [K06088]
* COL4A2 (117063510): collagen alpha-2(IV) chain [K06237]
* COL4A1 (117063511): collagen alpha-1(IV) chain [K06237]
* COL4A5 (117077535): LOW QUALITY PROTEIN: collagen alpha-5(IV) chain [K06237]
* COL4A6 (117078318): LOW QUALITY PROTEIN: collagen alpha-6(IV) chain [K06237]
* COL4A3 (117094430): collagen alpha-3(IV) chain isoform X1 [K06237]
* COL4A4 (117094436): collagen alpha-4(IV) chain isoform X1 [K06237]
* 117064051: laminin, alpha 3/5 [K06240]
* LAMA5 (117069038): laminin subunit alpha-5 isoform X1 [K06240]
* LAMB3 (117075364): laminin subunit beta-3 [K06244]
* LAMC2 (117074462): laminin subunit gamma-2 [K06246]
* ITGA6 (117094852): integrin alpha-6 isoform X1 [K06485]
* ITGB4 (117066689): integrin beta-4 isoform X1 [K06525]
* DSG1 (117064022): desmoglein 1 [K07596]
* DSG2 (117064017): LOW QUALITY PROTEIN: desmoglein-2 [K07597]
* DSG3 (117064020): desmoglein 3 [K07598]
* DSG4 (117064021): desmoglein 4 [K07599]
* DSC1 (117064023): desmocollin 1 [K07600]
* COL17A1 (117067304): collagen alpha-1(XVII) chain isoform X1 [K07603]
* 117065766: keratin, type I cytoskeletal 18-like [K07604]
* KRT9 (117066992): keratin, type I cytoskeletal 9 [K07604]
* KRT10 (117066993): keratin, type I cytoskeletal 10 isoform X1 [K07604]
* KRT36 (117066995): keratin, type I cuticular Ha6 isoform X1 [K07604]
* KRT39 (117066996): keratin, type I cytoskeletal 39 [K07604]
* KRT16 (117066997): keratin, type I cytoskeletal 16 [K07604]
* 117066998: keratin, type I cytoskeletal 14 [K07604]
* KRT15 (117066999): keratin, type I cytoskeletal 15 [K07604]
* 117067000: keratin, type I cuticular Ha3-I [K07604]
* KRT35 (117067001): keratin, type I cuticular Ha5 [K07604]
* KRT38 (117067002): keratin, type I cuticular Ha8 [K07604]
* KRT13 (117067003): keratin, type I cytoskeletal 13 [K07604]
* 117067004: keratin, type I cuticular Ha7 [K07604]
* KRT32 (117067005): keratin, type I cuticular Ha2 [K07604]
* 117067007: keratin, type I cuticular Ha1 [K07604]
* 117067008: keratin, type I cytoskeletal 17 [K07604]
* KRT40 (117067009): keratin, type I cytoskeletal 40 [K07604]
* 117067010: keratin, type I cuticular Ha7-like [K07604]
* KRT20 (117067011): keratin, type I cytoskeletal 20 [K07604]
* KRT23 (117067012): keratin, type I cytoskeletal 23 [K07604]
* 117067013: keratin, type I cuticular Ha3-II [K07604]
* KRT19 (117067014): keratin, type I cytoskeletal 19 [K07604]
* 117067015: keratin, type I cuticular Ha4 [K07604]
* KRT12 (117067039): keratin, type I cytoskeletal 12 [K07604]
* KRT28 (117067049): keratin, type I cytoskeletal 28 [K07604]
* KRT26 (117067051): keratin, type I cytoskeletal 26 isoform X1 [K07604]
* KRT27 (117067052): keratin, type I cytoskeletal 27 [K07604]
* KRT25 (117067053): keratin, type I cytoskeletal 25 [K07604]
* 117067055: keratin, type I cytoskeletal 24 isoform X1 [K07604]
* 117080646: keratin, type I cytoskeletal 18-like [K07604]
* 117081361: keratin, type I cytoskeletal 18-like [K07604]
* 117084067: keratin, type I cytoskeletal 18-like [K07604]
* 117086714: keratin, type I cytoskeletal 18-like [K07604]
* KRT18 (117090063): keratin, type I cytoskeletal 18 [K07604]
* 117093178: keratin, type I cytoskeletal 18-like [K07604]
* 117094188: keratin, type I cytoskeletal 18-like [K07604]
* 117094908: keratin, type I cytoskeletal 18-like [K07604]
* 117083908: keratin, type II cytoskeletal 7-like [K07605]
* 117084283: keratin, type II cytoskeletal 8-like [K07605]
* 117088375: keratin, type II cytoskeletal 8-like [K07605]
* 117089699: keratin, type II cytoskeletal 7-like [K07605]
* KRT8 (117090064): LOW QUALITY PROTEIN: keratin, type II cytoskeletal 8 [K07605]
* KRT78 (117090065): keratin, type II cytoskeletal 78 isoform X1 [K07605]
* KRT2 (117090066): keratin, type II cytoskeletal 2 epidermal [K07605]
* KRT1 (117090067): keratin, type II cytoskeletal 1 [K07605]
* KRT76 (117090068): keratin, type II cytoskeletal 2 oral [K07605]
* KRT3 (117090069): LOW QUALITY PROTEIN: keratin, type II cytoskeletal 3 [K07605]
* KRT75 (117090070): keratin, type II cytoskeletal 75 [K07605]
* KRT5 (117090071): keratin, type II cytoskeletal 5 [K07605]
* 117090072: keratin, type II cytoskeletal 1b-like [K07605]
* KRT6A (117090073): keratin, type II cytoskeletal 6A [K07605]
* KRT73 (117090075): keratin, type II cytoskeletal 73 [K07605]
* KRT74 (117090076): keratin, type II cytoskeletal 74 [K07605]
* KRT79 (117090078): keratin, type II cytoskeletal 79 [K07605]
* KRT71 (117090079): keratin, type II cytoskeletal 71 [K07605]
* KRT4 (117090080): keratin, type II cytoskeletal 4 [K07605]
* 117090081: keratin, type II cytoskeletal 72 isoform X1 [K07605]
* KRT84 (117090083): keratin, type II cuticular Hb4 [K07605]
* 117090084: keratin, type II cuticular Hb1 [K07605]
* KRT82 (117090085): keratin, type II cuticular Hb2 [K07605]
* 117090086: keratin, type II cuticular Hb5 [K07605]
* KRT83 (117090088): keratin, type II cuticular Hb3 [K07605]
* 117090089: keratin, type II cuticular Hb1-like [K07605]
* 117090090: keratin, type II cuticular Hb6 [K07605]
* 117090091: keratin, type II cuticular Hb1-like [K07605]
* KRT7 (117090093): keratin, type II cytoskeletal 7 [K07605]
* KRT80 (117090095): keratin, type II cytoskeletal 80 isoform X1 [K07605]
* 117090792: keratin, type II cytoskeletal 8-like [K07605]
* ALOX12B (117067739): arachidonate 12-lipoxygenase (R-type) [K08021; EC 1.13.11.-]
* PRSS8 (117087693): prostasin [K08664; EC 3.4.21.-]
* ST14 (117079938): suppressor of tumorigenicity 14 protein [K08670; EC 3.4.21.109]
* PCSK6 (117070117): proprotein convertase subtilisin/kexin type 6 [K08672; EC 3.4.21.-]
* EPHX2 (117093881): bifunctional epoxide hydrolase 2 isoform X1 [K08726; EC 3.3.2.10, 3.1.3.76]
* SLC27A4 (117072385): long-chain fatty acid transport protein 4 [K08745; EC 6.2.1.-]
* SLC27A1 (117076470): long-chain fatty acid transport protein 1 isoform X1 [K08745; EC 6.2.1.-]
* JUP (117066989): junction plakoglobin [K10056]
* ELOVL1 (117092736): elongation of very long chain fatty acids protein 1 [K10247; EC 2.3.1.199]
* ELOVL4 (117097580): elongation of very long chain fatty acids protein 4 [K10249; EC 2.3.1.199]
* DSP (117086694): desmoplakin isoform X1 [K10381]
* DST (117087391): dystonin [K10382]
* EVPL (117066708): envoplakin [K10383]
* FLG2 (117074126): filaggrin [K10384]
* 117074133: filaggrin [K10384]
* FLG (117074827): filaggrin [K10384]
* LORICRIN (117075035): loricrin [K10385]
* PPL (117097693): periplakin [K10386]
* PKP1 (117074930): plakophilin 1 [K10387]
* PLEC (117079430): plectin [K10388]
* 117069083: LOW QUALITY PROTEIN: serine/threonine-protein phosphatase 2A regulatory subunit B'' subunit beta-like [K11583]
* PPP2R3C (117069819): serine/threonine-protein phosphatase 2A regulatory subunit B'' subunit gamma isoform X1 [K11583]
* PPP2R3A (117084149): serine/threonine-protein phosphatase 2A regulatory subunit B'' subunit alpha isoform X1 [K11583]
* 117099195: LOW QUALITY PROTEIN: serine/threonine-protein phosphatase 2A regulatory subunit B'' subunit beta-like [K11583]
* PPP2R5E (117069493): serine/threonine-protein phosphatase 2A 56 kDa regulatory subunit epsilon isoform isoform X1 [K11584]
* PPP2R5C (117071357): serine/threonine-protein phosphatase 2A 56 kDa regulatory subunit gamma isoform isoform X1 [K11584]
* PPP2R5A (117075891): serine/threonine-protein phosphatase 2A 56 kDa regulatory subunit alpha isoform isoform X1 [K11584]
* PPP2R5B (117079876): serine/threonine-protein phosphatase 2A 56 kDa regulatory subunit beta isoform [K11584]
* 117082786: LOW QUALITY PROTEIN: serine/threonine-protein phosphatase 2A 56 kDa regulatory subunit gamma isoform-like [K11584]
* PPP2R5D (117087239): serine/threonine-protein phosphatase 2A 56 kDa regulatory subunit delta isoform [K11584]
* PKP2 (117090306): plakophilin-2 [K12642]
* ABHD5 (117083981): 1-acylglycerol-3-phosphate O-acyltransferase ABHD5 isoform X1 [K13699; EC 2.3.1.51]
* COL7A1 (117080924): LOW QUALITY PROTEIN: collagen alpha-1(VII) chain [K16628]
* PNPLA1 (117087124): patatin-like phospholipase domain-containing protein 1 isoform X1 [K16813; EC 2.3.1.296]
* GBA2 (117099003): non-lysosomal glucosylceramidase isoform X1 [K17108; EC 3.2.1.45]
* 117066488: protein S100-A10-like [K17274]
* 117067247: protein S100-A10 [K17274]
* 117074265: protein S100-A10-like [K17274]
* S100A10 (117076652): protein S100-A10 [K17274]
* 117086113: protein S100-A10-like [K17274]
* 117099659: protein S100-A10 [K17274]
* 117075340: cytochrome P450 4F22 [K17731; EC 1.14.14.177]
* TCHH (117074991): trichohyalin [K18626]
* ALOXE3 (117067738): hydroperoxide isomerase ALOXE3 isoform X1 [K18684; EC 4.2.1.152, 5.4.4.7]
* 117075039: protein S100-A7-like isoform X1 [K21126]
* S100A8 (117075040): protein S100-A8 [K21127]
* S100A9 (117075042): protein S100-A9 [K21128]
* EPHX3 (117075567): epoxide hydrolase 3 [K22368; EC 3.3.2.10]
* CDSN (117088366): corneodesmosin [K23457]
* HRNR (117074828): hornerin [K23757]
* S100A12 (117075045): protein S100-A12 [K23766]
* TCHHL1 (117074697): trichohyalin-like protein 1 [K23769]
* SDR9C7 (117089911): short-chain dehydrogenase/reductase family 9C member 7 [K24425; EC 1.1.1.-]
* ASPRV1 (117099795): retroviral-like aspartic protease 1 [K24552; EC 3.4.23.-]
* CERS3 (117070128): ceramide synthase 3 [K24622; EC 2.3.1.297, 2.3.1.298]
* IVL (117075329): involucrin [K28330]
* 117075244: late cornified envelope protein 2D-like [K28332]
* 117075638: late cornified envelope protein 1C-like [K28332]
* 117075821: late cornified envelope protein 3D-like [K28332]
* KAZN (117093263): kazrin [K28344]
* PKP3 (117080294): plakophilin 3 [K28841]
